One subsystem of KBase model GCF_000025505.1, a genome-scale metabolic model of Ferroglobus placidus DSM 10642: 4 reactions and 2 genes.
The model file names no subsystems; reactions are grouped by the subsystem or pathway that their identifiers have in BiGG, VMH, KEGG or MetaCyc, so a group may be only a fragment of its pathway.

1. Glycolate oxidase
   Glycolate + Ubiquinone-8 <=> Glyoxalate + Ubiquinol-8  (cytosol)
   Genes: FERP_RS04705 and FERP_RS01740

2. Glycolate oxidase
   Glycolate + Menaquinone 8 => Glyoxalate + Menaquinol 8  (cytosol)
   Genes: FERP_RS04705 and FERP_RS01740

3. Glycolate oxidase
   Glycolate + 2-Demethylmenaquinone 8 => Glyoxalate + 2-Demethylmenaquinol 8  (cytosol)
   Genes: FERP_RS04705 and FERP_RS01740

4. allantoate amidohydrolase, EC 3.5.3.9
   CO2 + 2 NH3 + Ureidoglycolate => 2 H2O + 2 H+ + Allantoate  (cytosol)

Genes: FERP_RS04705, FERP_RS01740

Subsystem: Alternate Carbon Metabolism